A KEGG organism pathway
Organism: Pasteurella aerogenes (Prokaryotes > Bacteria > other Gammaproteobacteria > unclassified Pasteurellaceae)
Genes are placed on KEGG's reference pathway by orthology. The organism may not use every step.

Reaction sequence 1
Step 1: UDP => dUDP. dUDP + Thioredoxin disulfide + H2O <=> Thioredoxin + UDP (R02018, EC 1.17.4.1). Catalysed by ribonucleoside-diphosphate reductase alpha chain: nrdA (NCTC13378_00911); ribonucleoside-diphosphate reductase beta chain: nrdB (NCTC13378_01016).
Step 2: dUDP <=> dUTP. ATP + dUDP <=> ADP + dUTP (R02331, EC 2.7.4.6). Catalysed by nucleoside-diphosphate kinase: ndk (NCTC13378_01378).
Step 3: dUTP => dUMP. dUTP + H2O <=> dUMP + Diphosphate (R02100, EC 3.6.1.23). Catalysed by dUTP diphosphatase: dut (NCTC13378_01655).
Step 4: dUMP => dTMP. dUMP + 5,10-Methylenetetrahydrofolate <=> Dihydrofolate + dTMP (R02101, EC 2.1.1.45). Catalysed by thymidylate synthase: thyA (NCTC13378_01799).
Step 5: dTMP => dTDP. ATP + dTMP <=> ADP + dTDP (R02094, EC 2.7.4.9). Catalysed by dTMP kinase: tmk (NCTC13378_01728).
Step 6: dTDP <=> dTTP. ATP + dTDP <=> ADP + dTTP (R02093, EC 2.7.4.6). Catalysed by nucleoside-diphosphate kinase: ndk.

Reaction sequence 2
Step 1: UMP <=> UDP. ATP + UMP <=> ADP + UDP (R00158, EC 2.7.4.22). Catalysed by uridylate kinase: pyrH (NCTC13378_00336).
Step 2: UDP <=> UTP. ATP + UDP <=> ADP + UTP (R00156, EC 2.7.4.6). Catalysed by nucleoside-diphosphate kinase: ndk.
Step 3: UTP => CTP. ATP + UTP + Ammonia <=> ADP + Orthophosphate + CTP (R00571, EC 6.3.4.2). Catalysed by CTP synthase: pyrG (NCTC13378_01941). Alternatively: ATP + UTP + L-Glutamine + H2O <=> ADP + Orthophosphate + CTP + L-Glutamate (R00573, EC 6.3.4.2). Catalysed by CTP synthase: pyrG.
Step 4: CTP <=> CDP. ATP + CDP <=> ADP + CTP (R00570, EC 2.7.4.6). Catalysed by nucleoside-diphosphate kinase: ndk.

Reaction sequence 3
Step 1: ADP => dADP. dADP + Thioredoxin disulfide + H2O <=> Thioredoxin + ADP (R02017, EC 1.17.4.1). Catalysed by ribonucleoside-diphosphate reductase alpha chain: nrdA; ribonucleoside-diphosphate reductase beta chain: nrdB.
Step 2: dADP => dATP. ATP + dADP <=> ADP + dATP (R01137, EC 2.7.4.6). Catalysed by nucleoside-diphosphate kinase: ndk.
Step 3: New starting compound: GDP => dGDP. dGDP + Thioredoxin disulfide + H2O <=> GDP + Thioredoxin (R02019, EC 1.17.4.1). Catalysed by ribonucleoside-diphosphate reductase alpha chain: nrdA; ribonucleoside-diphosphate reductase beta chain: nrdB.
Step 4: dGDP => dGTP. ATP + dGDP <=> ADP + dGTP (R01857, EC 2.7.4.6). Catalysed by nucleoside-diphosphate kinase: ndk.
Step 5: New starting compound: CDP => dCDP. dCDP + Thioredoxin disulfide + H2O <=> Thioredoxin + CDP (R02024, EC 1.17.4.1). Catalysed by ribonucleoside-diphosphate reductase alpha chain: nrdA; ribonucleoside-diphosphate reductase beta chain: nrdB.
Step 6: dCDP <=> dCTP. ATP + dCDP <=> ADP + dCTP (R02326, EC 2.7.4.6). Catalysed by nucleoside-diphosphate kinase: ndk.
Step 7: New starting compound: UDP => dUDP. Reaction R02018 (nrdA, nrdB), as in step 1 of reaction sequence 1.
Step 8: dUDP <=> dUTP. Reaction R02331 (ndk), as in step 2 of reaction sequence 1.

Reaction sequence 4 (genes listed for only part of it)
Step 1: L-Glutamine => Carbamoyl phosphate. 2 ATP + L-Glutamine + HCO3- + H2O <=> 2 ADP + Orthophosphate + L-Glutamate + Carbamoyl phosphate (R00575, EC 6.3.5.5). Catalysed by carbamoyl-phosphate synthase large subunit: carB (NCTC13378_00246); carbamoyl-phosphate synthase small subunit: carA (NCTC13378_00245).
Step 2: Carbamoyl phosphate => N-Carbamoyl-L-aspartate. Reaction R01397. No gene is listed for this step.
Step 3: N-Carbamoyl-L-aspartate <=> (S)-Dihydroorotate. Reaction R01993. No gene is listed for this step.
Step 4: (S)-Dihydroorotate <=> Orotate. (S)-Dihydroorotate + Quinone <=> Orotate + Hydroquinone (R01868, EC 1.3.5.2). Catalysed by dihydroorotate dehydrogenase: pyrD (NCTC13378_00647).
Step 5: Orotate + 5-Phospho-alpha-D-ribose 1-diphosphate <=> Orotidine 5'-phosphate. Orotidine 5'-phosphate + Diphosphate <=> Orotate + 5-Phospho-alpha-D-ribose 1-diphosphate (R01870, EC 2.4.2.10). Catalysed by orotate phosphoribosyltransferase: pyrE (NCTC13378_01495).
Step 6: Orotidine 5'-phosphate => UMP. Orotidine 5'-phosphate <=> UMP + CO2 (R00965, EC 4.1.1.23). Catalysed by orotidine-5'-phosphate decarboxylase: pyrF (NCTC13378_00480).

Further reactions
  3-Oxopropanoate => 3-Hydroxypropanoate. 3-Hydroxypropanoate + NADP+ <=> 3-Oxopropanoate + NADPH + H+ (R09289, EC 1.1.1.-). Catalysed by 3-hydroxy acid dehydrogenase / malonic semialdehyde reductase: ydfG (NCTC13378_01109).
  Uracil => UMP. UMP + Diphosphate <=> Uracil + 5-Phospho-alpha-D-ribose 1-diphosphate (R00966, EC 2.4.2.9). Catalysed by uracil phosphoribosyltransferase: upp (NCTC13378_01206); pyrimidine operon attenuation protein / uracil phosphoribosyltransferase: pyrR (NCTC13378_00135).
  UMP => Uridine. UMP + H2O <=> Uridine + Orthophosphate (R00963, EC 3.1.3.5). Catalysed by 5'/3'-nucleotidase: surE (NCTC13378_01734).
  Uridine => UMP. ATP + Uridine <=> ADP + UMP (R00964, EC 2.7.1.48). Catalysed by uridine kinase: udk (NCTC13378_00279).
  UMP => Uracil. UMP + H2O <=> Uracil + D-Ribose 5-phosphate (R12955, EC 3.2.2.10). Catalysed by pyrimidine/purine-5'-nucleotide nucleosidase: ygdH (NCTC13378_01021).
  Uridine => UMP. UTP + Uridine <=> UDP + UMP (R00967). Catalysed by uridine kinase: udk.
  Uridine => UMP. GTP + Uridine <=> GDP + UMP (R00968, EC 2.7.1.48). Catalysed by uridine kinase: udk.
  Uridine => UMP. ITP + Uridine <=> IDP + UMP (R00970). Catalysed by uridine kinase: udk.
  Uridine <=> Uracil. Uridine + Orthophosphate <=> Uracil + alpha-D-Ribose 1-phosphate (R01876, EC 2.4.2.3). Catalysed by uridine phosphorylase: udp (NCTC13378_00091).
  Uridine => UMP. dGTP + Uridine <=> dGDP + UMP (R01880). Catalysed by uridine kinase: udk.
  Uridine => UMP. dTTP + Uridine <=> dTDP + UMP (R02097). Catalysed by uridine kinase: udk.
  Uridine => UMP. dCTP + Uridine <=> dCDP + UMP (R02327). Catalysed by uridine kinase: udk.
  Uridine => UMP. dUTP + Uridine <=> dUDP + UMP (R02332). Catalysed by uridine kinase: udk.
  dUMP => dUDP. ATP + dUMP <=> ADP + dUDP (R02098, EC 2.7.4.9). Catalysed by dTMP kinase: tmk.
  dUMP => Deoxyuridine. dUMP + H2O <=> Deoxyuridine + Orthophosphate (R02102, EC 3.1.3.5, 3.1.3.89). Catalysed by 5'/3'-nucleotidase: surE; 5'-deoxynucleotidase: yfbR (NCTC13378_00526).
  Deoxyuridine => dUMP. ATP + Deoxyuridine <=> ADP + dUMP (R02099, EC 2.7.1.21). Catalysed by thymidine kinase: tdk (NCTC13378_02114).
  Deoxyuridine <=> Uracil. Deoxyuridine + Orthophosphate <=> Uracil + 2-Deoxy-D-ribose 1-phosphate (R02484, EC 2.4.2.3). Catalysed by uridine phosphorylase: udp.
  dTMP => Thymidine. dTMP + H2O <=> Thymidine + Orthophosphate (R01569, EC 3.1.3.5, 3.1.3.89). Catalysed by 5'/3'-nucleotidase: surE; 5'-deoxynucleotidase: yfbR.
  Thymidine => dTMP. ATP + Thymidine <=> ADP + dTMP (R01567, EC 2.7.1.21). Catalysed by thymidine kinase: tdk.
  dTMP => Thymine. dTMP + H2O <=> Thymine + 2-Deoxy-D-ribose 1-phosphate (R12956, EC 3.2.2.10). Catalysed by pyrimidine/purine-5'-nucleotide nucleosidase: ygdH.
  dTTP => dTMP. dTTP + H2O <=> dTMP + Diphosphate (R11323, EC 3.6.1.9). Catalysed by nucleoside triphosphate diphosphatase: mazG (NCTC13378_02107).
  UTP => UMP. UTP + H2O <=> UMP + Diphosphate (R00662, EC 3.6.1.9). Catalysed by nucleoside triphosphate diphosphatase: mazG.
  UTP => dUTP. UTP + Formate <=> dUTP + CO2 + H2O (R11635, EC 1.1.98.6). Catalysed by ribonucleoside-triphosphate reductase (formate): nrdD (NCTC13378_00322).
  CTP => CMP. CTP + H2O <=> CMP + Diphosphate (R00515, EC 3.6.1.9). Catalysed by nucleoside triphosphate diphosphatase: mazG.
  CMP => Cytosine. CMP + H2O <=> Cytosine + D-Ribose 5-phosphate (R00510, EC 3.2.2.10). Catalysed by pyrimidine/purine-5'-nucleotide nucleosidase: ygdH.
  Cytosine => Uracil. Cytosine + H2O <=> Uracil + Ammonia (R00974, EC 3.5.4.1). Catalysed by cytosine/creatinine deaminase: codA (NCTC13378_00677).
  Cytidine => CMP. ATP + Cytidine <=> ADP + CMP (R00513, EC 2.7.1.48). Catalysed by uridine kinase: udk.
  CMP => Cytidine. CMP + H2O <=> Cytidine + Orthophosphate (R00511, EC 3.1.3.5). Catalysed by 5'/3'-nucleotidase: surE.
  Cytidine => CMP. UTP + Cytidine <=> UDP + CMP (R00516). Catalysed by uridine kinase: udk.
  CMP <=> CDP. ATP + CMP <=> ADP + CDP (R00512, EC 2.7.4.25). Catalysed by CMP/dCMP kinase: cmk (NCTC13378_00475).
  dCMP => Deoxycytidine. dCMP + H2O <=> Deoxycytidine + Orthophosphate (R01664, EC 3.1.3.5, 3.1.3.89). Catalysed by 5'/3'-nucleotidase: surE; 5'-deoxynucleotidase: yfbR.
  dCMP <=> dCDP. ATP + dCMP <=> ADP + dCDP (R01665, EC 2.7.4.25). Catalysed by CMP/dCMP kinase: cmk.
  2'-Deoxy-5-hydroxymethylcytidine-5'-diphosphate => 2'-Deoxy-5-hydroxymethylcytidine-5'-triphosphate. 2'-Deoxy-5-hydroxymethylcytidine-5'-diphosphate + ATP <=> 2'-Deoxy-5-hydroxymethylcytidine-5'-triphosphate + ADP (R00139, EC 2.7.4.6). Catalysed by nucleoside-diphosphate kinase: ndk.
  Deoxycytidine => Deoxyuridine. Deoxycytidine + H2O <=> Deoxyuridine + Ammonia (R02485, EC 3.5.4.5). Catalysed by cytidine deaminase: cdd (NCTC13378_00866).
  dCTP => dUTP. dCTP + H2O <=> dUTP + Ammonia (R02325, EC 3.5.4.13). Catalysed by dCTP deaminase: dcd (NCTC13378_00280).
  Cytidine => CMP. GTP + Cytidine <=> GDP + CMP (R00517, EC 2.7.1.48). Catalysed by uridine kinase: udk.
  Cytidine => CMP. dATP + Cytidine <=> dADP + CMP (R01548). Catalysed by uridine kinase: udk.
  Cytidine => Uridine. Cytidine + H2O <=> Uridine + Ammonia (R01878, EC 3.5.4.5). Catalysed by cytidine deaminase: cdd.
  Cytidine => CMP. dGTP + Cytidine <=> dGDP + CMP (R02091). Catalysed by uridine kinase: udk.
  Cytidine => CMP. dCTP + Cytidine <=> dCDP + CMP (R02371). Catalysed by uridine kinase: udk.
  Cytidine => CMP. dUTP + Cytidine <=> dUDP + CMP (R02372). Catalysed by uridine kinase: udk.
  CTP => dCTP. CTP + Formate <=> dCTP + CO2 + H2O (R11636, EC 1.1.98.6). Catalysed by ribonucleoside-triphosphate reductase (formate): nrdD.
  5-Methylcytosine => Thymine. 5-Methylcytosine + H2O <=> Thymine + Ammonia (R01411, EC 3.5.4.1). Catalysed by cytosine/creatinine deaminase: codA.
  3'-UMP => Uridine. 3'-UMP + H2O <=> Uridine + Orthophosphate (R01877, EC 3.1.3.6). Catalysed by 5'/3'-nucleotidase: surE.
  3'-CMP => Cytidine. 3'-CMP + H2O <=> Cytidine + Orthophosphate (R02370, EC 3.1.3.6). Catalysed by 5'/3'-nucleotidase: surE.

This pathway is Pyrimidine metabolism - Pasteurella aerogenes.
KEGG pathway paet00240
Class: Metabolism > Nucleotide metabolism

Modules complete in this genome
  Pyrimidine ribonucleotide biosynthesis, UMP => UDP/UTP,CDP/CTP (M00052)
  Deoxyribonucleotide biosynthesis, ADP/GDP/CDP/UDP => dATP/dGTP/dCTP/dUTP (M00053)
  Pyrimidine deoxyribonucleotide biosynthesis, UDP => dTTP (M00938)
